Pathway: Porphyrin metabolism - Pandoraea pnomenusa RB38
KEGG pathway ppno00860
Organism: Pandoraea pnomenusa RB38 (Prokaryotes > Bacteria > Betaproteobacteria > Pandoraea)
Derived from the reference map by orthology, which does not show that the pathway is active here.
Class: Metabolism > Metabolism of cofactors and vitamins

Cobalamin biosynthesis, cobyrinate a,c-diamide => cobalamin (module M00122, complete in this genome):
Step 1: Cob(II)yrinate a,c diamide => Adenosyl cobyrinate a,c diamide. 2 ATP + 2 Cob(II)yrinate a,c diamide + [Reduced NADPH---hemoprotein reductase] <=> 2 Triphosphate + 2 Adenosyl cobyrinate a,c diamide + [Oxidized NADPH---hemoprotein reductase] (R12184, EC 2.5.1.17). Catalysed by cob(I)alamin adenosyltransferase: DA70_20980; cob(I)alamin adenosyltransferase: DA70_10090.
Step 2: Adenosyl cobyrinate a,c diamide => Adenosyl cobyrinate hexaamide. Adenosyl cobyrinate a,c diamide + 4 L-Glutamine + 4 ATP + 4 H2O <=> Adenosyl cobyrinate hexaamide + 4 L-Glutamate + 4 Orthophosphate + 4 ADP (R05225, EC 6.3.5.10). Catalysed by adenosylcobyric acid synthase: DA70_10040.
Step 3: Adenosyl cobyrinate hexaamide => Adenosyl cobinamide. ATP + Adenosyl cobyrinate hexaamide + (R)-1-Aminopropan-2-ol <=> ADP + Orthophosphate + Adenosyl cobinamide (R07302, EC 6.3.1.10). Catalysed by cobalamin biosynthesis protein CobC: DA70_10055; adenosylcobinamide-phosphate synthase: DA70_07680, DA70_10050.
Step 4: Adenosyl cobinamide => Adenosyl cobinamide phosphate. Adenosyl cobinamide + ATP <=> Adenosyl cobinamide phosphate + ADP (R05221, EC 2.7.1.156). Catalysed by adenosylcobinamide kinase / adenosylcobinamide-phosphate guanylyltransferase: DA70_10045. Alternatively: Adenosyl cobinamide + GTP <=> Adenosyl cobinamide phosphate + GDP (R06558, EC 2.7.1.156). Catalysed by adenosylcobinamide kinase / adenosylcobinamide-phosphate guanylyltransferase: DA70_10045.
* Alternative to steps 3-4: Adenosyl cobyrinate hexaamide => Adenosyl cobinamide phosphate. Adenosyl cobyrinate hexaamide + D-1-Aminopropan-2-ol O-phosphate + ATP <=> Adenosyl cobinamide phosphate + ADP + Orthophosphate (R06529, EC 6.3.1.10). Catalysed by cobalamin biosynthesis protein CobC: DA70_10055; adenosylcobinamide-phosphate synthase: DA70_07680, DA70_10050.
Step 5: Adenosyl cobinamide phosphate => Adenosine-GDP-cobinamide. Adenosyl cobinamide phosphate + GTP <=> Adenosine-GDP-cobinamide + Diphosphate (R05222, EC 2.7.7.62). Catalysed by adenosylcobinamide kinase / adenosylcobinamide-phosphate guanylyltransferase: DA70_10045.
Step 6: New starting compound: Dimethylbenzimidazole => N1-(5-Phospho-alpha-D-ribosyl)-5,6-dimethylbenzimidazole. Nicotinate D-ribonucleotide + Dimethylbenzimidazole <=> Nicotinate + N1-(5-Phospho-alpha-D-ribosyl)-5,6-dimethylbenzimidazole + H+ (R04148, EC 2.4.2.21). Catalysed by nicotinate-nucleotide--dimethylbenzimidazole phosphoribosyltransferase: DA70_10085.
Step 7: N1-(5-Phospho-alpha-D-ribosyl)-5,6-dimethylbenzimidazole => alpha-Ribazole. N1-(5-Phospho-alpha-D-ribosyl)-5,6-dimethylbenzimidazole + H2O <=> alpha-Ribazole + Orthophosphate (R04594, EC 3.1.3.73). Catalysed by alpha-ribazole phosphatase: DA70_10075.
Step 8: Adenosine-GDP-cobinamide + alpha-Ribazole => Cobamide coenzyme. Cobamide coenzyme + GMP <=> Adenosine-GDP-cobinamide + alpha-Ribazole (R05223, EC 2.7.8.26). Catalysed by adenosylcobinamide-GDP ribazoletransferase: DA70_10080.

Heme biosynthesis, plants and bacteria, glutamate => heme (module M00121, partly present):
Step 1: L-Glutamate => L-Glutamyl-tRNA(Glu). tRNA(Glu) + L-Glutamate + ATP <=> L-Glutamyl-tRNA(Glu) + Diphosphate + AMP (R05578, EC 6.1.1.17). Catalysed by glutamyl-tRNA synthetase: DA70_06660.
Step 2: L-Glutamyl-tRNA(Glu) => (S)-4-Amino-5-oxopentanoate. L-Glutamyl-tRNA(Glu) + NADPH + H+ <=> (S)-4-Amino-5-oxopentanoate + tRNA(Glu) + NADP+ (R04109, EC 1.2.1.70). Catalysed by glutamyl-tRNA reductase: DA70_18665.
Step 3: (S)-4-Amino-5-oxopentanoate => 5-Aminolevulinate. 5-Aminolevulinate <=> (S)-4-Amino-5-oxopentanoate (R02272, EC 5.4.3.8). Catalysed by glutamate-1-semialdehyde 2,1-aminomutase: DA70_10700.
Step 4: 5-Aminolevulinate => Porphobilinogen. 2 5-Aminolevulinate <=> Porphobilinogen + 2 H2O (R00036, EC 4.2.1.24). Catalysed by porphobilinogen synthase: DA70_18010.
Step 5: Porphobilinogen => Hydroxymethylbilane. 4 Porphobilinogen + H2O <=> Hydroxymethylbilane + 4 Ammonia (R00084, EC 2.5.1.61). Catalysed by hydroxymethylbilane synthase: DA70_09940.
Step 6: Hydroxymethylbilane => Uroporphyrinogen III. Hydroxymethylbilane <=> Uroporphyrinogen III + H2O (R03165, EC 4.2.1.75). Catalysed by uroporphyrinogen-III synthase: DA70_24615.
Step 7: Uroporphyrinogen III => Coproporphyrinogen III. Uroporphyrinogen III <=> Coproporphyrinogen III + 4 CO2 (R03197, EC 4.1.1.37). Catalysed by uroporphyrinogen decarboxylase: DA70_17065.
Step 8: Coproporphyrinogen III => Protoporphyrinogen IX. Coproporphyrinogen III + Oxygen <=> Protoporphyrinogen IX + 2 CO2 + 2 H2O (R03220, EC 1.3.3.3). Catalysed by coproporphyrinogen III oxidase: DA70_21880. Alternatively: Coproporphyrinogen III + 2 S-Adenosyl-L-methionine <=> Protoporphyrinogen IX + 2 CO2 + 2 L-Methionine + 2 5'-Deoxyadenosine (R06895, EC 1.3.98.3). Catalysed by oxygen-independent coproporphyrinogen III oxidase: DA70_15640.
Step 9: Protoporphyrinogen IX => Protoporphyrin. Protoporphyrinogen IX + 3 Acceptor <=> Protoporphyrin + 3 Reduced acceptor (R12605, EC 1.3.99.-). Catalysed by protoporphyrinogen IX oxidase: DA70_12200, DA70_17815.
Step 10: Protoporphyrin => Heme. Reaction R00310. No gene is listed for this step.

Further reactions:
* Uroporphyrinogen III => Precorrin 2. 2 S-Adenosyl-L-methionine + Uroporphyrinogen III <=> 2 S-Adenosyl-L-homocysteine + Precorrin 2 (R03194, EC 2.1.1.107). Catalysed by uroporphyrin-III C-methyltransferase: DA70_10370, DA70_22605; uroporphyrin-III C-methyltransferase: DA70_24610.
* Sirohydrochlorin => Cobalt-sirohydrochlorin. Sirohydrochlorin + Cobalt ion <=> Cobalt-sirohydrochlorin + 2 H+ (R05807, EC 4.99.1.3). Catalysed by sirohydrochlorin cobaltochelatase: DA70_10355.
* Hydrogenobyrinate a,c diamide => Cob(II)yrinate a,c diamide. Hydrogenobyrinate a,c diamide + Cobalt ion + ATP + H2O <=> Cob(II)yrinate a,c diamide + Orthophosphate + ADP + H+ (R05227, EC 6.6.1.2). Catalysed by cobaltochelatase CobS: DA70_12785; cobaltochelatase CobT: DA70_12780.
* Cob(I)yrinate a,c diamide => Adenosyl cobyrinate a,c diamide. Cob(I)yrinate a,c diamide + ATP <=> Adenosyl cobyrinate a,c diamide + Triphosphate (R05220, EC 2.5.1.17). Catalysed by cob(I)alamin adenosyltransferase: DA70_20980; cob(I)alamin adenosyltransferase: DA70_10090.
* Uroporphyrinogen I => Coproporphyrinogen I. Uroporphyrinogen I <=> Coproporphyrinogen I + 4 CO2 (R04972, EC 4.1.1.37). Catalysed by uroporphyrinogen decarboxylase: DA70_17065.
* Fe2+ => Fe3+. Oxygen + 4 Fe2+ + 4 H+ <=> 4 Fe3+ + 2 H2O (R00078, EC 1.16.3.1). Catalysed by bacterioferritin: DA70_10850, DA70_11875.
* Heme => Heme O. Heme + H2O + trans,trans-Farnesyl diphosphate <=> Heme O + Diphosphate (R07411, EC 2.5.1.141). Catalysed by heme o synthase: DA70_13755.
* Heme O => Heme A. Heme O + H2O + 2 Acceptor <=> Heme A + 2 Reduced acceptor (R07412, EC 1.17.99.9). Catalysed by heme a synthase: DA70_13760.
* Cob(I)alamin => Cobamide coenzyme. ATP + Cob(I)alamin <=> Triphosphate + Cobamide coenzyme (R01492, EC 2.5.1.17). Catalysed by cob(I)alamin adenosyltransferase: DA70_20980; cob(I)alamin adenosyltransferase: DA70_10090.
* Cobinamide => Adenosyl cobinamide. ATP + Cobinamide <=> Triphosphate + Adenosyl cobinamide (R07268, EC 2.5.1.17). Catalysed by cob(I)alamin adenosyltransferase: DA70_20980; cob(I)alamin adenosyltransferase: DA70_10090.

Modules complete in this genome:
* Cobalamin biosynthesis, cobyrinate a,c-diamide => cobalamin (M00122)
